Protein translocation > peroxisome > importomer translocation system > receptor export system
Arabidopsis thaliana, MapMan bin assignment (PLAZA 5.0)

Identifier: 23.4.1.5
Parent bin: Protein translocation > peroxisome > importomer translocation system
Child terms with annotated genes: Protein translocation > peroxisome > importomer translocation system > receptor export system > Pex1-Pex6 subcomplex (2); Protein translocation > peroxisome > importomer translocation system > receptor export system > PEX1-PEX6 membrane anchor component PEX26 (1)

Protein translocation > peroxisome > importomer translocation system > receptor export system > Pex1-Pex6 subcomplex (2):
- PEX6 (peroxin 6)
- PEX1 (peroxisome 1)

Protein translocation > peroxisome > importomer translocation system > receptor export system > PEX1-PEX6 membrane anchor component PEX26 (1):
- APEM9 (3-phosphoinositide-dependent protein kinase-1)
